A KEGG organism pathway
Organism: Rhododendron vialii (Eukaryotes > Plants > Eudicots > Heath family)
Genes are placed on KEGG's reference pathway by orthology. The organism may not use every step.

[Reaction sequence 1]
Step 1: Oxaloacetate + Acetyl-CoA <=> Citrate. Citrate + CoA <=> Acetyl-CoA + H2O + Oxaloacetate (R00351, EC 2.3.3.1). Catalysed by citrate synthase: 131329945, 131334251.
Step 2: Citrate <=> Isocitrate. Citrate <=> cis-Aconitate + H2O (R01325, EC 4.2.1.3). Catalysed by aconitate hydratase: 131322390, 131330488, 131330647. Then: Isocitrate <=> cis-Aconitate + H2O (R01900, EC 4.2.1.3). Catalysed by aconitate hydratase: 131322390, 131330488, 131330647. Alternatively: Citrate <=> Isocitrate (R01324, EC 4.2.1.3). Catalysed by aconitate hydratase: 131322390, 131330488, 131330647.
Step 3: Isocitrate => 2-Oxoglutarate. Isocitrate + NADP+ <=> Oxalosuccinate + NADPH + H+ (R01899, EC 1.1.1.42). Catalysed by isocitrate dehydrogenase: 131298319, 131298858, 131302691. Then: Oxalosuccinate <=> 2-Oxoglutarate + CO2 (R00268, EC 1.1.1.42). Catalysed by isocitrate dehydrogenase: 131298319, 131298858, 131302691. Alternatively: Isocitrate + NADP+ <=> 2-Oxoglutarate + CO2 + NADPH + H+ (R00267, EC 1.1.1.42). Catalysed by isocitrate dehydrogenase: 131298319, 131298858, 131302691. Alternatively: Isocitrate + NAD+ <=> 2-Oxoglutarate + CO2 + NADH + H+ (R00709, EC 1.1.1.41). Catalysed by isocitrate dehydrogenase (NAD+): 131299083, 131302637, 131324736, 131325539, 131325751.

[Reaction sequence 2]
Step 1: Pyruvate + Thiamin diphosphate => 2-(alpha-Hydroxyethyl)thiamine diphosphate. Pyruvate + Thiamin diphosphate <=> 2-(alpha-Hydroxyethyl)thiamine diphosphate + CO2 (R00014, EC 1.2.4.1). Catalysed by pyruvate dehydrogenase E1 component subunit alpha: 131307660, 131310129, 131310329, 131316028; pyruvate dehydrogenase E1 component subunit beta: 131311997, 131312290, 131335227.
Step 2: 2-(alpha-Hydroxyethyl)thiamine diphosphate + Enzyme N6-(lipoyl)lysine <=> [Dihydrolipoyllysine-residue acetyltransferase] S-acetyldihydrolipoyllysine + Thiamin diphosphate (R03270, EC 1.2.4.1). Catalysed by pyruvate dehydrogenase E1 component subunit alpha: 131307660, 131310129, 131310329, 131316028; pyruvate dehydrogenase E1 component subunit beta: 131311997, 131312290, 131335227.
Step 3: [Dihydrolipoyllysine-residue acetyltransferase] S-acetyldihydrolipoyllysine <=> Acetyl-CoA + Enzyme N6-(dihydrolipoyl)lysine. Acetyl-CoA + Enzyme N6-(dihydrolipoyl)lysine <=> CoA + [Dihydrolipoyllysine-residue acetyltransferase] S-acetyldihydrolipoyllysine (R02569, EC 2.3.1.12). Catalysed by pyruvate dehydrogenase E2 component (dihydrolipoyllysine-residue acetyltransferase): 131301714, 131307444, 131319472, 131335638.
* Alternative to steps 1-3: Pyruvate => Acetyl-CoA. Pyruvate + CoA + NAD+ <=> Acetyl-CoA + CO2 + NADH + H+ (R00209, EC 1.2.1.104). Catalysed by pyruvate dehydrogenase E1 component subunit alpha: 131307660, 131310129, 131310329, 131316028; pyruvate dehydrogenase E1 component subunit beta: 131311997, 131312290, 131335227; dihydrolipoyl dehydrogenase: 131316395, 131322272, 131325634; pyruvate dehydrogenase E2 component (dihydrolipoyllysine-residue acetyltransferase): 131301714, 131307444, 131319472, 131335638.
Step 4: Enzyme N6-(dihydrolipoyl)lysine <=> Enzyme N6-(lipoyl)lysine. Enzyme N6-(dihydrolipoyl)lysine + NAD+ <=> Enzyme N6-(lipoyl)lysine + NADH + H+ (R07618, EC 1.8.1.4). Catalysed by dihydrolipoyl dehydrogenase: 131316395, 131322272, 131325634.

[Reaction sequence 3]
Step 1: Acetyl-CoA + Oxaloacetate <=> Citrate. Reaction R00351 (131329945, 131334251), as in step 1 of reaction sequence 1.
Step 2: Citrate <=> Isocitrate. Reaction R01325 (131322390, 131330488, 131330647), as in step 2 of reaction sequence 1. Then: Reaction R01900 (131322390, 131330488, 131330647), as in step 2 of reaction sequence 1. Alternatively: Reaction R01324 (131322390, 131330488, 131330647), as in step 2 of reaction sequence 1.
Step 3: Isocitrate => 2-Oxoglutarate. Reaction R01899 (131298319, 131298858, 131302691), as in step 3 of reaction sequence 1. Then: Reaction R00268 (131298319, 131298858, 131302691), as in step 3 of reaction sequence 1. Alternatively: Reaction R00267 (131298319, 131298858, 131302691), as in step 3 of reaction sequence 1. Alternatively: Reaction R00709 (131299083, 131302637, 131324736, 131325539, 131325751), as in step 3 of reaction sequence 1.
Step 4: 2-Oxoglutarate + Enzyme N6-(lipoyl)lysine => [Dihydrolipoyllysine-residue succinyltransferase] S-succinyldihydrolipoyllysine. 2-Oxoglutarate + Thiamin diphosphate <=> 3-Carboxy-1-hydroxypropyl-ThPP + CO2 (R00621, EC 1.2.4.2). Catalysed by 2-oxoglutarate dehydrogenase E1 component: 131300011, 131302044, 131319128. Then: 3-Carboxy-1-hydroxypropyl-ThPP + Enzyme N6-(lipoyl)lysine <=> [Dihydrolipoyllysine-residue succinyltransferase] S-succinyldihydrolipoyllysine + Thiamin diphosphate (R03316, EC 1.2.4.2). Catalysed by 2-oxoglutarate dehydrogenase E1 component: 131300011, 131302044, 131319128. Alternatively: 2-Oxoglutarate + Enzyme N6-(lipoyl)lysine <=> [Dihydrolipoyllysine-residue succinyltransferase] S-succinyldihydrolipoyllysine + CO2 (R01700, EC 1.2.4.2). Catalysed by 2-oxoglutarate dehydrogenase E1 component: 131300011, 131302044, 131319128.
Step 5: [Dihydrolipoyllysine-residue succinyltransferase] S-succinyldihydrolipoyllysine <=> Succinyl-CoA + Enzyme N6-(dihydrolipoyl)lysine. Succinyl-CoA + Enzyme N6-(dihydrolipoyl)lysine <=> CoA + [Dihydrolipoyllysine-residue succinyltransferase] S-succinyldihydrolipoyllysine (R02570, EC 2.3.1.61). Catalysed by 2-oxoglutarate dehydrogenase E2 component (dihydrolipoamide succinyltransferase): 131323290, 131330507.
Step 6: Enzyme N6-(dihydrolipoyl)lysine <=> Enzyme N6-(lipoyl)lysine. Reaction R07618 (131316395, 131322272, 131325634), as in step 4 of reaction sequence 2.
Step 7: Succinyl-CoA <=> Succinate. GTP + Succinate + CoA <=> GDP + Orthophosphate + Succinyl-CoA (R00432, EC 6.2.1.4). Catalysed by succinyl-CoA synthetase alpha subunit: 131300590; succinyl-CoA synthetase beta subunit: 131313628. Alternatively: ITP + Succinate + CoA <=> IDP + Orthophosphate + Succinyl-CoA (R00727, EC 6.2.1.4). Catalysed by succinyl-CoA synthetase alpha subunit: 131300590; succinyl-CoA synthetase beta subunit: 131313628.
Step 8: Succinate <=> Fumarate. Quinone + Succinate <=> Hydroquinone + Fumarate (R02164, EC 1.3.5.1). Catalysed by succinate dehydrogenase (ubiquinone) flavoprotein subunit: 131336714; succinate dehydrogenase (ubiquinone) iron-sulfur subunit: 131299014, 131302458.
Step 9: Fumarate <=> (S)-Malate. (S)-Malate <=> Fumarate + H2O (R01082, EC 4.2.1.2). Catalysed by fumarate hydratase, class II: 131315045, 131330670, 131330709, 131332305.
Step 10: (S)-Malate <=> Oxaloacetate. (S)-Malate + NAD+ <=> Oxaloacetate + NADH + H+ (R00342, EC 1.1.1.37). Catalysed by malate dehydrogenase: 131315513, 131331767, 131331768; malate dehydrogenase: 131304207, 131307258, 131323386, 131325985, 131331547.

[Further reactions]
* Acetyl-CoA + Oxaloacetate <=> Citrate. ATP + Citrate + CoA <=> ADP + Orthophosphate + Acetyl-CoA + Oxaloacetate (R00352, EC 2.3.3.8). Catalysed by ATP citrate (pro-S)-lyase: 131308685, 131310236, 131310825, 131315920, 131321821.
* Oxaloacetate => Phosphoenolpyruvate. ATP + Oxaloacetate <=> ADP + Phosphoenolpyruvate + CO2 (R00341, EC 4.1.1.49). Catalysed by phosphoenolpyruvate carboxykinase (ATP): 131303338, 131329042.

[Compounds on the reference map, across all species]
Pyruvate; Acetyl-CoA; 2-Oxoglutarate; Oxaloacetate; Succinate; Thiamin diphosphate; Phosphoenolpyruvate; Succinyl-CoA; Fumarate; (S)-Malate; Citrate; Isocitrate; cis-Aconitate; 2-(alpha-Hydroxyethyl)thiamine diphosphate; Oxalosuccinate; 3-Carboxy-1-hydroxypropyl-ThPP; Enzyme N6-(lipoyl)lysine; Enzyme N6-(dihydrolipoyl)lysine; [Dihydrolipoyllysine-residue succinyltransferase] S-succinyldihydrolipoyllysine; [Dihydrolipoyllysine-residue acetyltransferase] S-acetyldihydrolipoyllysine

Name of this pathway: Citrate cycle (TCA cycle) - Rhododendron vialii
KEGG pathway rvl00020
Class: Metabolism > Carbohydrate metabolism

The citrate cycle (TCA cycle, Krebs cycle) is an important aerobic pathway for the final steps of the oxidation of carbohydrates and fatty acids. The cycle starts with acetyl-CoA, the activated form of acetate, derived from glycolysis and pyruvate oxidation for carbohydrates and from beta oxidation of fatty acids. The two-carbon acetyl group in acetyl-CoA is transferred to the four-carbon compound of oxaloacetate to form the six-carbon compound of citrate. In a series of reactions two carbons in citrate are oxidized to CO2 and the reaction pathway supplies NADH for use in the oxidative phosphorylation and other metabolic processes. The pathway also supplies important precursor metabolites including 2-oxoglutarate. At the end of the cycle the remaining four-carbon part is transformed back to oxaloacetate. According to the genome sequence data, many organisms seem to lack genes for the full cycle, but contain genes for specific segments.

[Modules complete in this genome]
* Citrate cycle, first carbon oxidation, oxaloacetate => 2-oxoglutarate (M00010)
* Gluconeogenesis, oxaloacetate => fructose-6P (M00003)
* Pyruvate oxidation, pyruvate => acetyl-CoA (M00307)

[Related pathways]
* Glycolysis / Gluconeogenesis; Ascorbate and aldarate metabolism; Fatty acid biosynthesis; Fatty acid elongation; Fatty acid degradation; Oxidative phosphorylation; Arginine biosynthesis; Alanine, aspartate and glutamate metabolism; Valine, leucine and isoleucine degradation; Tyrosine metabolism; D-Amino acid metabolism; Glyoxylate and dicarboxylate metabolism
